Organism: Halomonas aestuarii. Proteins placed by automatic annotation (unreviewed entries).

Member: anhydro-N-acetylmuramic acid kinase (EC 2.7.1.170). Genes: anmK (BOX17_08810, A0A1J0VGA9)
  1,6-anhydro-N-acetyl-beta-muramate + ATP + H2O = N-acetyl-D-muramate 6-phosphate + ADP + H(+) [RHEA:24952]
Member: UDP-N-acetylmuramate L-alanyl-gamma-D-glutamyl-meso-2,6-diaminoheptanedioate ligase (EC 6.3.2.45). Genes: mpl (BOX17_13805, A0A1J0VIR7)
  UDP-N-acetyl-alpha-D-muramate + L-alanyl-gamma-D-glutamyl-meso-2,6-diaminopimelate + ATP = UDP-N-acetyl-alpha-D-muramoyl-L-alanyl-gamma-D-glutamyl-meso-2,6-diaminopimelate + ADP + phosphate + H(+) [RHEA:29563]
Other members. Genes: nagZ (BOX17_00205, A0A1J0VBV8)

Pathway: peptidoglycan recycling (cell wall biogenesis) in Halomonas aestuarii.
